# Lipid metabolism > glycerolipid biosynthesis > phosphatidylethanolamine > mitochondrial phosphatidylserine decarboxylation pathway > phosphatidylserine decarboxylase

Organism: Arabidopsis thaliana
Source: MapMan bin assignment (PLAZA 5.0)

Genes assigned to this bin (1):
- PSD1 (phosphatidylserine decarboxylase 1)

Identifier: 5.2.4.3.3
Parent bin: Lipid metabolism > glycerolipid biosynthesis > phosphatidylethanolamine > mitochondrial phosphatidylserine decarboxylation pathway
